Pathway: Starch and sucrose metabolism - Methanoculleus chikugoensis
KEGG pathway mchk00500
Organism: Methanoculleus chikugoensis (Prokaryotes > Archaea > Methanobacteriota > Methanoculleus)
Genes are placed on KEGG's reference pathway by orthology. The organism may not use every step.
Only part of this genome's gene assignments is listed here.
Class: Metabolism > Carbohydrate metabolism

[Glycogen degradation, glycogen => glucose-6P (module M00855, partly present)]
Step 1: Starch => D-Glucose 1-phosphate. Starch + Orthophosphate <=> Amylose + D-Glucose 1-phosphate (R02111, EC 2.4.1.1). Catalysed by glycogen phosphorylase: glgP (MchiMG62_01910), MchiMG62_11850, MchiMG62_14590; 4-alpha-glucanotransferase: malQ_1 (MchiMG62_11870), malQ_2 (MchiMG62_14610).
Step 2: D-Glucose 1-phosphate <=> D-Glucose 6-phosphate (R08639, EC 5.4.2.2). Catalysed by phosphomannomutase / phosphoglucomutase: MchiMG62_08770.

[Further reactions]
- Amylose <=> Starch (R02110, EC 2.4.1.18). Catalysed by 1,4-alpha-glucan branching enzyme: glgB (MchiMG62_14630).
- D-Glucose 1-phosphate => UDP-glucose. UTP + D-Glucose 1-phosphate <=> Diphosphate + UDP-glucose (R00289, EC 2.7.7.9). Catalysed by UTP--glucose-1-phosphate uridylyltransferase: galU (MchiMG62_18300).
- D-Glucose => D-Glucose 6-phosphate. ATP + D-Glucose <=> ADP + D-Glucose 6-phosphate (R00299, EC 2.7.1.2). Catalysed by glucokinase: MchiMG62_01970.
- D-Glucose + ADP-glucose => alpha,alpha-Trehalose. ADP-glucose + D-Glucose <=> alpha,alpha-Trehalose + ADP (R08946, EC 2.4.1.245). Catalysed by trehalose synthase: MchiMG62_13560, MchiMG62_20220, MchiMG62_23340.
- D-Glucose + UDP-glucose => alpha,alpha-Trehalose. UDP-glucose + D-Glucose <=> alpha,alpha-Trehalose + UDP (R11306, EC 2.4.1.245). Catalysed by trehalose synthase: MchiMG62_13560, MchiMG62_20220, MchiMG62_23340.
- D-Glucose 6-phosphate <=> D-Fructose 6-phosphate (R00771, EC 5.3.1.9). Catalysed by glucose-6-phosphate isomerase, archaeal: MchiMG62_06090.
- UDP-glucose + D-Glucose 6-phosphate => alpha,alpha'-Trehalose 6-phosphate. UDP-glucose + alpha-D-Glucose 6-phosphate <=> UDP + alpha,alpha'-Trehalose 6-phosphate (R02737, EC 2.4.1.15). Catalysed by trehalose 6-phosphate synthase/phosphatase: MchiMG62_25330.
- alpha,alpha'-Trehalose 6-phosphate => alpha,alpha-Trehalose. alpha,alpha'-Trehalose 6-phosphate + H2O <=> alpha,alpha-Trehalose + Orthophosphate (R02778, EC 3.1.3.12). Catalysed by trehalose 6-phosphate synthase/phosphatase: MchiMG62_25330.
- Starch <=> Dextrin + Maltose (R02112, EC 3.2.1.1). Catalysed by alpha-amylase: MchiMG62_14650.
- Maltose => D-Glucose + Amylose. Amylose + n D-Glucose <=> n Maltose (R05196, EC 2.4.1.25). Catalysed by 4-alpha-glucanotransferase: malQ_1, malQ_2.
- Maltodextrin => Maltose. Maltodextrin + H2O <=> Maltose (R11262, EC 3.2.1.1). Catalysed by alpha-amylase: MchiMG62_14650.
